Guanine degradation in Cryomyces minteri

Class: Purine metabolism. Proteins placed by automatic annotation (unreviewed entries).

Sub-pathway: xanthine from guanine
Step 1 of 1: guanine deaminase (EC 3.5.4.3). Genes: B0A49_10557 (A0A4U0WEH1)
  guanine + H2O + H(+) = xanthine + NH4(+) [RHEA:14665]
